Folate biosynthesis - Staphylococcus pseudintermedius HKU10-03
KEGG pathway ssd00790
Organism: Staphylococcus pseudintermedius HKU10-03 (Prokaryotes > Bacteria > Bacilli > Staphylococcus)
The steps and any description are KEGG's general ones. This genome's genes are matched to them by orthology.
Class: Metabolism > Metabolism of cofactors and vitamins

Tetrahydrofolate biosynthesis, GTP => THF (module M00126, complete in this genome):
Step 1: GTP => Formamidopyrimidine nucleoside triphosphate. GTP + H2O <=> Formamidopyrimidine nucleoside triphosphate (R00428, EC 3.5.4.16). Catalysed by GTP cyclohydrolase IB: SPSINT_0242.
Step 2: Formamidopyrimidine nucleoside triphosphate => 2,5-Diaminopyrimidine nucleoside triphosphate. Formamidopyrimidine nucleoside triphosphate + H2O <=> 2,5-Diaminopyrimidine nucleoside triphosphate + Formate (R05046, EC 3.5.4.16). Catalysed by GTP cyclohydrolase IB: SPSINT_0242.
Step 3: 2,5-Diaminopyrimidine nucleoside triphosphate <=> 2,5-Diamino-6-(5'-triphosphoryl-3',4'-trihydroxy-2'-oxopentyl)-amino-4-oxopyrimidine (R05048, EC 3.5.4.16). Catalysed by GTP cyclohydrolase IB: SPSINT_0242.
Step 4: 2,5-Diamino-6-(5'-triphosphoryl-3',4'-trihydroxy-2'-oxopentyl)-amino-4-oxopyrimidine => 7,8-Dihydroneopterin 3'-triphosphate. 7,8-Dihydroneopterin 3'-triphosphate + H2O <=> 2,5-Diamino-6-(5'-triphosphoryl-3',4'-trihydroxy-2'-oxopentyl)-amino-4-oxopyrimidine (R04639, EC 3.5.4.16). Catalysed by GTP cyclohydrolase IB: SPSINT_0242.
Step 5: 7,8-Dihydroneopterin 3'-triphosphate => Dihydroneopterin phosphate. Reaction R04638. No gene is listed for this step.
Step 6: Dihydroneopterin phosphate => 7,8-Dihydroneopterin. Reaction R04621. No gene is listed for this step.
* Alternative to steps 5-6: 7,8-Dihydroneopterin 3'-triphosphate => 7,8-Dihydroneopterin. 7,8-Dihydroneopterin 3'-triphosphate + 3 H2O <=> 7,8-Dihydroneopterin + 3 Orthophosphate (R04620, EC 3.1.3.1). Catalysed by alkaline phosphatase: SPSINT_2236.
Step 7: 7,8-Dihydroneopterin => 6-(Hydroxymethyl)-7,8-dihydropterin. 7,8-Dihydroneopterin <=> Glycolaldehyde + 6-(Hydroxymethyl)-7,8-dihydropterin (R03504, EC 4.1.2.25). Catalysed by 7,8-dihydroneopterin aldolase/epimerase/oxygenase: SPSINT_0178.
Step 8: 6-(Hydroxymethyl)-7,8-dihydropterin => 6-Hydroxymethyl-7,8-dihydropterin diphosphate. ATP + 6-(Hydroxymethyl)-7,8-dihydropterin <=> AMP + 6-Hydroxymethyl-7,8-dihydropterin diphosphate (R03503, EC 2.7.6.3). Catalysed by 2-amino-4-hydroxy-6-hydroxymethyldihydropteridine diphosphokinase: SPSINT_0179.
Step 9: From the product of step 7: 6-(Hydroxymethyl)-7,8-dihydropterin => Dihydropteroate. 6-(Hydroxymethyl)-7,8-dihydropterin + 4-Aminobenzoate <=> Dihydropteroate + H2O (R03066, EC 2.5.1.15). Catalysed by dihydropteroate synthase: SPSINT_0177.
Step 10: From the product of step 8: 6-Hydroxymethyl-7,8-dihydropterin diphosphate => Dihydropteroate. 6-Hydroxymethyl-7,8-dihydropterin diphosphate + 4-Aminobenzoate <=> Diphosphate + Dihydropteroate (R03067, EC 2.5.1.15). Catalysed by dihydropteroate synthase: SPSINT_0177.
Step 11: Dihydropteroate => Dihydrofolate. ATP + Dihydropteroate + L-Glutamate <=> ADP + Orthophosphate + Dihydrofolate (R02237, EC 6.3.2.12, 6.3.2.17). Catalysed by dihydrofolate synthase / folylpolyglutamate synthase: SPSINT_1419.
Step 12: Dihydrofolate <=> Tetrahydrofolate. Tetrahydrofolate + NAD+ <=> Dihydrofolate + NADH + H+ (R00936, EC 1.5.1.3). Catalysed by dihydrofolate reductase: SPSINT_1138; dihydrofolate reductase (trimethoprim resistance protein): SPSINT_2038. Alternatively: Tetrahydrofolate + NADP+ <=> Dihydrofolate + NADPH + H+ (R00939, EC 1.5.1.3). Catalysed by dihydrofolate reductase: SPSINT_1138; dihydrofolate reductase (trimethoprim resistance protein): SPSINT_2038.

PreQ1 biosynthesis, GTP => 7-Aminomethyl-7-deazaguanine (module M00988, complete in this genome):
Step 1: GTP => Formamidopyrimidine nucleoside triphosphate. Reaction R00428 (SPSINT_0242), as in step 1 of module M00126.
Step 2: Formamidopyrimidine nucleoside triphosphate => 2,5-Diaminopyrimidine nucleoside triphosphate. Reaction R05046 (SPSINT_0242), as in step 2 of module M00126.
Step 3: 2,5-Diaminopyrimidine nucleoside triphosphate => 2,5-Diamino-6-(5'-triphosphoryl-3',4'-trihydroxy-2'-oxopentyl)-amino-4-oxopyrimidine. Reaction R05048 (SPSINT_0242), as in step 3 of module M00126.
Step 4: 2,5-Diamino-6-(5'-triphosphoryl-3',4'-trihydroxy-2'-oxopentyl)-amino-4-oxopyrimidine => 7,8-Dihydroneopterin 3'-triphosphate. Reaction R04639 (SPSINT_0242), as in step 4 of module M00126.
Step 5: 7,8-Dihydroneopterin 3'-triphosphate => 6-Carboxy-5,6,7,8-tetrahydropterin. 7,8-Dihydroneopterin 3'-triphosphate + H2O <=> 6-Carboxy-5,6,7,8-tetrahydropterin + Acetaldehyde + Triphosphate (R09959, EC 4.1.2.50). Catalysed by 6-pyruvoyltetrahydropterin/6-carboxytetrahydropterin synthase: SPSINT_0420, SPSINT_2129.
Step 6: 6-Carboxy-5,6,7,8-tetrahydropterin => 7-Carboxy-7-carbaguanine. 6-Carboxy-5,6,7,8-tetrahydropterin <=> 7-Carboxy-7-carbaguanine + Ammonia (R10002, EC 4.3.99.3). Catalysed by 7-carboxy-7-deazaguanine synthase: SPSINT_0419.
Step 7: 7-Carboxy-7-carbaguanine => 7-Cyano-7-carbaguanine. 2 ATP + Ammonia + 7-Carboxy-7-carbaguanine <=> 2 AMP + 2 Diphosphate + 7-Cyano-7-carbaguanine (R09978, EC 6.3.4.20). Catalysed by 7-cyano-7-deazaguanine synthase: SPSINT_0421.
Step 8: 7-Cyano-7-carbaguanine => 7-Aminomethyl-7-carbaguanine. 7-Aminomethyl-7-carbaguanine + 2 NADP+ <=> 7-Cyano-7-carbaguanine + 2 NADPH + 2 H+ (R07605, EC 1.7.1.13). Catalysed by 7-cyano-7-deazaguanine reductase: SPSINT_0444.

Molybdenum cofactor biosynthesis, GTP => molybdenum cofactor (module M00880, complete in this genome):
Step 1: GTP => (8S)-3',8-Cyclo-7,8-dihydroguanosine 5'-triphosphate. GTP + S-Adenosyl-L-methionine + Reduced acceptor <=> (8S)-3',8-Cyclo-7,8-dihydroguanosine 5'-triphosphate + 5'-Deoxyadenosine + L-Methionine + Acceptor (R09394, EC 4.1.99.22). Catalysed by GTP 3',8-cyclase: SPSINT_1928.
Step 2: (8S)-3',8-Cyclo-7,8-dihydroguanosine 5'-triphosphate => Precursor Z. (8S)-3',8-Cyclo-7,8-dihydroguanosine 5'-triphosphate + H2O <=> Precursor Z + Diphosphate (R11372, EC 4.6.1.17). Catalysed by cyclic pyranopterin monophosphate synthase: SPSINT_1934.
Step 3: Precursor Z => Molybdopterin. Precursor Z + 2 Thiocarboxy-[sulfur-carrier protein] <=> Molybdopterin + 2 Sulfur-carrier protein (R09395, EC 2.8.1.12). Catalysed by molybdopterin synthase catalytic subunit: SPSINT_1931.
Step 4: Molybdopterin => Adenylated molybdopterin. ATP + Molybdopterin <=> Diphosphate + Adenylated molybdopterin (R09726, EC 2.7.7.75). Catalysed by molybdopterin adenylyltransferase: SPSINT_1935.
Step 5: Adenylated molybdopterin => Molybdoenzyme molybdenum cofactor. Adenylated molybdopterin + Molybdate <=> Molybdoenzyme molybdenum cofactor + AMP + H2O (R09735, EC 2.10.1.1). Catalysed by molybdopterin molybdotransferase: SPSINT_1933.

Further reactions:
* GTP => 2,5-Diamino-6-(5-phospho-D-ribosylamino)pyrimidin-4(3H)-one. GTP + 4 H2O <=> Formate + 2,5-Diamino-6-(5-phospho-D-ribosylamino)pyrimidin-4(3H)-one + 2 Orthophosphate (R00425, EC 3.5.4.25). Catalysed by 3,4-dihydroxy 2-butanone 4-phosphate synthase / GTP cyclohydrolase II: SPSINT_1535.
* 7,8-Dihydroneopterin 3'-triphosphate => 6-Pyruvoyltetrahydropterin. 7,8-Dihydroneopterin 3'-triphosphate <=> 6-Pyruvoyltetrahydropterin + Triphosphate (R04286, EC 4.2.3.12). Catalysed by 6-pyruvoyltetrahydropterin/6-carboxytetrahydropterin synthase: SPSINT_0420, SPSINT_2129.
* 7,8-Dihydroneopterin => 7,8-Dihydroxanthopterin. 7,8-Dihydroneopterin + Oxygen <=> 7,8-Dihydroxanthopterin + Formate + Glycolaldehyde (R11037, EC 1.13.11.81). Catalysed by 7,8-dihydroneopterin aldolase/epimerase/oxygenase: SPSINT_0178.
* 7,8-Dihydroneopterin <=> 7,8-Dihydromonapterin (R11073, EC 5.1.99.8). Catalysed by 7,8-dihydroneopterin aldolase/epimerase/oxygenase: SPSINT_0178.
* Dihydrofolate <=> Folate. Dihydrofolate + NAD+ <=> Folate + NADH + H+ (R02235, EC 1.5.1.3). Catalysed by dihydrofolate reductase: SPSINT_1138; dihydrofolate reductase (trimethoprim resistance protein): SPSINT_2038.
* Folate => Tetrahydrofolate. Tetrahydrofolate + 2 NAD+ <=> Folate + 2 NADH + 2 H+ (R00937, EC 1.5.1.3). Catalysed by dihydrofolate reductase: SPSINT_1138; dihydrofolate reductase (trimethoprim resistance protein): SPSINT_2038.
* Tetrahydrofolate <=> THF-L-glutamate. ATP + Tetrahydrofolate + L-Glutamate <=> ADP + Orthophosphate + THF-L-glutamate (R00942, EC 6.3.2.17). Catalysed by dihydrofolate synthase / folylpolyglutamate synthase: SPSINT_1419.
* Folate => Tetrahydrofolate. Tetrahydrofolate + 2 NADP+ <=> Folate + 2 NADPH + 2 H+ (R00940, EC 1.5.1.3). Catalysed by dihydrofolate reductase: SPSINT_1138; dihydrofolate reductase (trimethoprim resistance protein): SPSINT_2038.
* Dihydrofolate <=> Folate. Dihydrofolate + NADP+ <=> Folate + NADPH + H+ (R02236, EC 1.5.1.3). Catalysed by dihydrofolate reductase: SPSINT_1138; dihydrofolate reductase (trimethoprim resistance protein): SPSINT_2038.
* 7,8-Dihydrobiopterin => Tetrahydrobiopterin. Tetrahydrobiopterin + NADP+ <=> 7,8-Dihydrobiopterin + NADPH + H+ (R11765, EC 1.5.1.3). Catalysed by dihydrofolate reductase: SPSINT_1138.
* Molybdoenzyme molybdenum cofactor => Guanylyl molybdenum cofactor. Molybdoenzyme molybdenum cofactor + GTP <=> Guanylyl molybdenum cofactor + Diphosphate (R11581, EC 2.7.7.77). Catalysed by molybdenum cofactor guanylyltransferase: SPSINT_1929.
* Chorismate => 4-Amino-4-deoxychorismate. Chorismate + L-Glutamine <=> 4-Amino-4-deoxychorismate + L-Glutamate (R01716, EC 2.6.1.85). Catalysed by para-aminobenzoate synthetase component II: SPSINT_0422; para-aminobenzoate synthetase component I: SPSINT_0423.
* 4-Amino-4-deoxychorismate => 4-Aminobenzoate. 4-Amino-4-deoxychorismate <=> 4-Aminobenzoate + Pyruvate (R05553, EC 4.1.3.38). Catalysed by 4-amino-4-deoxychorismate lyase: SPSINT_0424.
* THF-polyglutamate <=> THF-polyglutamate. ATP + THF-polyglutamate(n) + L-Glutamate <=> ADP + Orthophosphate + THF-polyglutamate(n+1) (R04241, EC 6.3.2.17). Catalysed by dihydrofolate synthase / folylpolyglutamate synthase: SPSINT_1419.

Modules complete in this genome:
* Tetrahydrofolate biosynthesis, GTP => THF (M00126)
* Molybdenum cofactor biosynthesis, GTP => molybdenum cofactor (M00880)
* PreQ1 biosynthesis, GTP => 7-Aminomethyl-7-deazaguanine (M00988)
